beta-Lactam resistance - Aequorivita sublithincola
KEGG pathway asl01501
Organism: Aequorivita sublithincola (Prokaryotes > Bacteria > Bacteroidota > Aequorivita)
Projected from a reference pathway through KEGG orthologs, so not all of it need apply to this organism.
Class: Human Diseases > Drug resistance: antimicrobial

## Interactions and regulation (reference wiring, genes placed by orthology)
  Key: -> activation, -| inhibition, => induced expression, =| repressed expression, --- binding, -+- dissociation, ..> indirect effect, -/- lost interaction, ... state change.
  Aeqsu_2742 [nagZ] -| Aeqsu_0792 [blaI]/Aeqsu_1612 [blaI] (indirect effect)
  Aeqsu_0792 [blaI]/Aeqsu_1612 [blaI] =| Aeqsu_1244 [penP]
  Aeqsu_1244 [penP] -| beta-Lactam antibiotics
  beta-Lactam antibiotics -| Aeqsu_1328 [mrcA]; Aeqsu_0562 [mrdA]; Aeqsu_1874 [ftsI]; the complex of Aeqsu_0160 [acrB]/Aeqsu_1091 [acrB]/Aeqsu_3194 [acrB] + Aeqsu_0161 [acrA]/Aeqsu_1092 [acrA] + Aeqsu_0162 [tolC] group (Aeqsu_0162 [tolC], Aeqsu_0780 [tolC], Aeqsu_0861 [tolC], Aeqsu_1431 [tolC], Aeqsu_2444 [tolC], Aeqsu_1090 [oprM])
  beta-Lactam antibiotics -> Aeqsu_0793 [blaR1]/Aeqsu_1613 [blaR1]
  Aeqsu_0793 [blaR1]/Aeqsu_1613 [blaR1] -| Aeqsu_0792 [blaI]/Aeqsu_1612 [blaI]

## Genes
  Aeqsu_2742: beta-glucosidase-like glycosyl hydrolase [K01207; EC 3.2.1.52]
  Aeqsu_0793: antirepressor regulating drug resistance protein [K02172]
  Aeqsu_1613: antirepressor regulating drug resistance protein [K02172]
  Aeqsu_0792: putative transcriptional regulator [K02171]
  Aeqsu_1612: putative transcriptional regulator [K02171]
  Aeqsu_1244: beta-lactamase class A [K17836; EC 3.5.2.6]
  Aeqsu_0161: RND family efflux transporter, MFP subunit [K03585]
  Aeqsu_1092: RND family efflux transporter, MFP subunit [K03585]
  Aeqsu_0160: cation/multidrug efflux pump [K18138]
  Aeqsu_1091: hydrophobe/amphiphile efflux-1 (HAE1) family transporter [K18138]
  Aeqsu_3194: cation/multidrug efflux pump [K18138]
  Aeqsu_1090: efflux transporter, outer membrane factor lipoprotein, NodT family [K18139]
  Aeqsu_0162: outer membrane protein [K12340]
  Aeqsu_0780: outer membrane protein [K12340]
  Aeqsu_0861: outer membrane protein [K12340]
  Aeqsu_1431: outer membrane protein [K12340]
  Aeqsu_2444: outer membrane protein [K12340]
  Aeqsu_1328: penicillin-binding protein, 1A family [K05366; EC 2.4.99.28, 3.4.16.4]
  Aeqsu_0562: penicillin-binding protein 2 [K05515; EC 3.4.16.4]
  Aeqsu_1874: cell division protein FtsI/penicillin-binding protein 2 [K03587; EC 3.4.16.4]

## Modules complete in this genome
  beta-Lactam resistance, Bla system (M00627)
